Pentose and glucuronate interconversions - Mycobacterium paraterrae
KEGG pathway mpaa00040
Organism: Mycobacterium paraterrae (Prokaryotes > Bacteria > Actinomycetota > Mycobacterium)
The steps and any description are KEGG's general ones. This genome's genes are matched to them by orthology.
Class: Metabolism > Carbohydrate metabolism

Reactions
  UDP-glucose <=> UDP-glucuronate. UDP-glucose + H2O + 2 NAD+ <=> UDP-glucuronate + 2 NADH + 2 H+ (R00286, EC 1.1.1.22). Catalysed by UDPglucose 6-dehydrogenase: MKK62_15995, MKK62_22500.
  Xylitol <=> D-Xylulose. Xylitol + NAD+ <=> D-Xylulose + NADH + H+ (R01896, EC 1.1.1.14). Catalysed by L-iditol 2-dehydrogenase: MKK62_23400.
  D-Xylulose <=> D-Xylulose 5-phosphate. ATP + D-Xylulose <=> ADP + D-Xylulose 5-phosphate (R01639, EC 2.7.1.17). Catalysed by xylulokinase: MKK62_19880.
  D-Glucose 1-phosphate => UDP-glucose. UTP + D-Glucose 1-phosphate <=> Diphosphate + UDP-glucose (R00289, EC 2.7.7.9). Catalysed by UTP--glucose-1-phosphate uridylyltransferase: MKK62_04785.
  D-Ribulose 5-phosphate <=> D-Xylulose 5-phosphate (R01529, EC 5.1.3.1). Catalysed by ribulose-phosphate 3-epimerase: rpe (MKK62_14110).
  D-Ribulose 1-phosphate <=> Glycerone phosphate + Glycolaldehyde (R12696, EC 4.1.2.17). Catalysed by L-fuculose-phosphate aldolase: MKK62_19890.
